Fatty acids biosynthesis in Mycolicibacterium smegmatis MC2 155

Genome GCF_000015005.1 (Actinomycetota); 12 of 15 orthologous groups present.

- AccA, Acetyl-CoA carboxylase alpha subunit (COG0825; EC 6.4.1.2): MSMEG_RS10525 (WP_011728196.1, 502 aa), MSMEG_RS27195 (WP_011730679.1, 489 aa)
  hydrogencarbonate + acetyl-CoA + ATP = malonyl-CoA + ADP + phosphate + H(+)
- AccD, Acetyl-CoA carboxylase beta subunit (COG0777; EC 6.4.1.2): MSMEG_RS10525 (WP_011728196.1, 502 aa), MSMEG_RS27195 (WP_011730679.1, 489 aa), MSMEG_RS31980 (WP_011731412.1, 538 aa)
  hydrogencarbonate + acetyl-CoA + ATP = malonyl-CoA + ADP + phosphate + H(+)
- FabD, Malonyl CoA-acyl carrier protein transacylase (COG0331; EC 2.3.1.39): MSMEG_RS20940 (WP_014878004.1, 305 aa), MSMEG_RS22940 (WP_011730064.1, 3089 aa), MSMEG_RS31970 (WP_003898052.1, 299 aa)
  holo-[ACP] + malonyl-CoA = malonyl-[ACP] + CoA
- FabH, 3-oxoacyl-[acyl-carrier-protein] synthase III (COG0332; EC 2.3.1.41;EC 2.3.1.180): MSMEG_RS07280 (WP_011727696.1, 340 aa), MSMEG_RS19155 (WP_003895407.1, 313 aa)
  a fatty acyl-[ACP] + malonyl-[ACP] + H(+) = a 3-oxoacyl-[ACP] + holo-[ACP] + CO2; malonyl-[ACP] + acetyl-CoA + H(+) = 3-oxobutanoyl-[ACP] + CO2 + CoA
- FabG, 3-oxoacyl-[acyl-carrier-protein] reductase (COG1028; EC 1.1.1.100): MSMEG_RS00475 (WP_014876665.1, 287 aa), MSMEG_RS00595 (WP_011726679.1, 257 aa), MSMEG_RS01060 (WP_003891557.1, 258 aa), MSMEG_RS01325 (WP_011726797.1, 259 aa), MSMEG_RS01395 (WP_011726808.1, 256 aa), MSMEG_RS01450 (WP_011726819.1, 247 aa), MSMEG_RS01835 (WP_011726889.1, 450 aa), MSMEG_RS02005 (WP_011726922.1, 3652 aa), MSMEG_RS02560 (WP_011727012.1, 247 aa), MSMEG_RS02575 (WP_011727015.1, 233 aa), MSMEG_RS02865 (WP_014876809.1, 679 aa), MSMEG_RS02915 (WP_011727057.1, 260 aa), MSMEG_RS03190 (WP_011727098.1, 259 aa), MSMEG_RS03490 (WP_011727138.1, 247 aa), MSMEG_RS03800 (WP_011727184.1, 258 aa), MSMEG_RS04045 (WP_003892259.1, 238 aa), MSMEG_RS05205 (WP_011727390.1, 231 aa), MSMEG_RS05210 (WP_003892438.1, 253 aa), MSMEG_RS05640 (WP_011727458.1, 257 aa), MSMEG_RS06890 (WP_011727651.1, 283 aa), MSMEG_RS07645 (WP_014877115.1, 238 aa), MSMEG_RS07960 (WP_011727787.1, 263 aa), MSMEG_RS08240 (WP_011727829.1, 240 aa), MSMEG_RS08470 (WP_011727863.1, 256 aa), MSMEG_RS08560 (WP_003893143.1, 271 aa), MSMEG_RS08665 (WP_011727900.1, 295 aa), MSMEG_RS09200 (WP_014877239.1, 285 aa), MSMEG_RS09260 (WP_011727998.1, 920 aa), MSMEG_RS09845 (WP_011728100.1, 253 aa), MSMEG_RS10695 (WP_003893578.1, 273 aa), MSMEG_RS10705 (WP_051065148.1, 266 aa), MSMEG_RS10800 (WP_011728236.1, 265 aa), MSMEG_RS11040 (WP_003893649.1, 255 aa), MSMEG_RS12015 (WP_014877397.1, 282 aa), MSMEG_RS12295 (WP_223495522.1, 268 aa), MSMEG_RS12300 (WP_011728415.1, 251 aa), MSMEG_RS12360 (WP_011728425.1, 258 aa), MSMEG_RS12445 (WP_011728441.1, 242 aa), MSMEG_RS12605 (WP_003893953.1, 257 aa), MSMEG_RS13035 (WP_003894072.1, 275 aa), MSMEG_RS13830 (WP_036463150.1, 257 aa), MSMEG_RS14165 (WP_011728686.1, 265 aa), MSMEG_RS14190 (WP_011728691.1, 266 aa), MSMEG_RS14615 (WP_003894390.1, 243 aa), MSMEG_RS15110 (WP_011728822.1, 264 aa), MSMEG_RS15295 (WP_011728850.1, 255 aa), MSMEG_RS15855 (WP_011728936.1, 262 aa), MSMEG_RS16375 (WP_003894813.1, 250 aa), MSMEG_RS16425 (WP_011729019.1, 261 aa), MSMEG_RS16505 (WP_011729033.1, 258 aa), MSMEG_RS16635 (WP_011729052.1, 256 aa), MSMEG_RS17075 (WP_011729123.1, 245 aa), MSMEG_RS17290 (WP_011729158.1, 308 aa), MSMEG_RS17495 (WP_228025601.1, 265 aa), MSMEG_RS17510 (WP_011729199.1, 260 aa), MSMEG_RS17565 (WP_011729209.1, 223 aa), MSMEG_RS17970 (WP_029104152.1, 283 aa), MSMEG_RS18025 (WP_252461881.1, 193 aa), MSMEG_RS18535 (WP_014877833.1, 243 aa), MSMEG_RS18545 (WP_011729349.1, 264 aa), MSMEG_RS18570 (WP_011729353.1, 242 aa), MSMEG_RS19405 (WP_014877896.1, 248 aa), MSMEG_RS19630 (WP_011729515.1, 263 aa), MSMEG_RS19715 (WP_003895546.1, 265 aa), MSMEG_RS19925 (WP_011729564.1, 254 aa), MSMEG_RS19965 (WP_011729572.1, 260 aa), MSMEG_RS20140 (WP_011729606.1, 240 aa), MSMEG_RS20170 (WP_011729612.1, 236 aa), MSMEG_RS20965 (WP_011729739.1, 249 aa), MSMEG_RS21060 (WP_011729757.1, 252 aa), MSMEG_RS21095 (WP_011729763.1, 246 aa), MSMEG_RS21165 (WP_011729778.1, 217 aa), MSMEG_RS21170 (WP_011729779.1, 235 aa), MSMEG_RS21200 (WP_003895777.1, 253 aa), MSMEG_RS21365 (WP_014878027.1, 258 aa), MSMEG_RS21460 (WP_011729837.1, 256 aa), MSMEG_RS21785 (WP_014878053.1, 996 aa), MSMEG_RS23130 (WP_011730095.1, 233 aa), MSMEG_RS23135 (WP_003896200.1, 290 aa), MSMEG_RS23305 (WP_011730124.1, 252 aa), MSMEG_RS23365 (WP_011730130.1, 281 aa), MSMEG_RS23370 (WP_011730131.1, 266 aa), MSMEG_RS23415 (WP_011730139.1, 268 aa), MSMEG_RS23430 (WP_011730142.1, 278 aa), MSMEG_RS23475 (WP_011730151.1, 254 aa), MSMEG_RS23480 (WP_014878170.1, 259 aa), MSMEG_RS23530 (WP_011730161.1, 286 aa), MSMEG_RS24205 (WP_003896425.1, 259 aa), MSMEG_RS24990 (WP_003896585.1, 253 aa), MSMEG_RS25230 (WP_011730402.1, 256 aa), MSMEG_RS25540 (WP_003896700.1, 242 aa), MSMEG_RS25940 (WP_011730498.1, 256 aa), MSMEG_RS26330 (WP_011730552.1, 241 aa), MSMEG_RS26915 (WP_014878395.1, 263 aa), MSMEG_RS26970 (WP_003897003.1, 251 aa), MSMEG_RS27105 (WP_011730663.1, 306 aa), MSMEG_RS27125 (WP_003897035.1, 281 aa), MSMEG_RS27145 (WP_011730670.1, 257 aa), MSMEG_RS27545 (WP_011730734.1, 232 aa), MSMEG_RS27965 (WP_011730802.1, 243 aa), MSMEG_RS28005 (WP_011730812.1, 276 aa), MSMEG_RS28010 (WP_011730813.1, 267 aa), MSMEG_RS28235 (WP_003897259.1, 254 aa), MSMEG_RS28285 (WP_003897269.1, 275 aa), MSMEG_RS28370 (WP_011730868.1, 278 aa), MSMEG_RS28455 (WP_011730882.1, 316 aa), MSMEG_RS28590 (WP_003897328.1, 260 aa), MSMEG_RS28920 (WP_011730964.1, 301 aa), MSMEG_RS28925 (WP_011730965.1, 260 aa), MSMEG_RS28980 (WP_011730972.1, 262 aa), MSMEG_RS29055 (WP_003897426.1, 248 aa), MSMEG_RS29085 (WP_011730987.1, 279 aa), MSMEG_RS30580 (WP_011731216.1, 251 aa), MSMEG_RS31530 (WP_011731345.1, 235 aa), MSMEG_RS31935 (WP_011731408.1, 259 aa), MSMEG_RS31950 (WP_011731410.1, 257 aa), MSMEG_RS32115 (WP_011731440.1, 281 aa), MSMEG_RS32335 (WP_011731477.1, 250 aa), MSMEG_RS32550 (WP_003898131.1, 240 aa), MSMEG_RS32620 (WP_036462813.1, 1824 aa), MSMEG_RS32895 (WP_011731561.1, 244 aa), MSMEG_RS34105 (WP_003898306.1, 55 aa), MSMEG_RS34155 (WP_252461880.1, 69 aa)
  a (3R)-hydroxyacyl-[ACP] + NADP(+) = a 3-oxoacyl-[ACP] + NADPH + H(+)
- FabI, Enoyl-[acyl-carrier-protein] reductase (COG0623; EC 1.3.1.9): MSMEG_RS15300 (WP_003894540.1, 269 aa)
  a 2,3-saturated acyl-[ACP] + NAD(+) = a (2E)-enoyl-[ACP] + NADH + H(+)
- FabB, 3-oxoacyl-[acyl-carrier-protein] synthase (COG0304; EC 2.3.1.41): MSMEG_RS05865 (WP_011727494.1, 416 aa), MSMEG_RS20950 (WP_011729736.1, 416 aa), MSMEG_RS20955 (WP_011729737.1, 417 aa), MSMEG_RS22940 (WP_011730064.1, 3089 aa)
  a fatty acyl-[ACP] + malonyl-[ACP] + H(+) = a 3-oxoacyl-[ACP] + holo-[ACP] + CO2
- PaaJ, Acetyl-CoA acetyltransferase (COG0183; EC 2.3.1.9): MSMEG_RS01840 (WP_011726890.1, 432 aa), MSMEG_RS09210 (WP_011727989.1, 410 aa), MSMEG_RS10710 (WP_014877333.1, 405 aa), MSMEG_RS10785 (WP_014877339.1, 391 aa), MSMEG_RS10840 (WP_011728242.1, 382 aa), MSMEG_RS14630 (WP_003894393.1, 394 aa), MSMEG_RS17515 (WP_014877761.1, 490 aa), MSMEG_RS18635 (WP_011729364.1, 400 aa), MSMEG_RS23025 (WP_011730080.1, 381 aa), MSMEG_RS23200 (WP_011730106.1, 551 aa), MSMEG_RS23295 (WP_011730122.1, 382 aa), MSMEG_RS23715 (WP_014878184.1, 392 aa), MSMEG_RS25065 (WP_003896601.1, 385 aa), MSMEG_RS25420 (WP_011730434.1, 405 aa), MSMEG_RS26605 (WP_011730593.1, 507 aa), MSMEG_RS27025 (WP_011730652.1, 404 aa), MSMEG_RS27580 (WP_011730738.1, 403 aa), MSMEG_RS28545 (WP_014878491.1, 357 aa), MSMEG_RS28550 (WP_003897320.1, 392 aa), MSMEG_RS28875 (WP_011730955.1, 387 aa), MSMEG_RS28905 (WP_011730961.1, 387 aa), MSMEG_RS28965 (WP_003897409.1, 382 aa), MSMEG_RS31640 (WP_011731361.1, 406 aa)
  2 acetyl-CoA = acetoacetyl-CoA + CoA
- FadB, 3-hydroxyacyl-CoA dehydrogenase (COG1250; EC 1.1.1.35): MSMEG_RS04445 (WP_003892338.1, 286 aa), MSMEG_RS14595 (WP_014877553.1, 313 aa), MSMEG_RS19890 (WP_011729557.1, 280 aa), MSMEG_RS19915 (WP_011729562.1, 293 aa), MSMEG_RS19920 (WP_011729563.1, 296 aa), MSMEG_RS27575 (WP_011730737.1, 720 aa), MSMEG_RS32735 (WP_003898171.1, 320 aa)
  a (3S)-3-hydroxyacyl-CoA + NAD(+) = a 3-oxoacyl-CoA + NADH + H(+)
- CaiD, Enoyl-CoA hydratase/carnithine racemase (COG1024; EC 4.2.1.17;EC 4.2.1.149): MSMEG_RS01270 (WP_011726786.1, 301 aa), MSMEG_RS01650 (WP_011726855.1, 252 aa), MSMEG_RS01675 (WP_011726860.1, 250 aa), MSMEG_RS02390 (WP_011726989.1, 260 aa), MSMEG_RS05100 (WP_003893697.1, 235 aa), MSMEG_RS05630 (WP_011727456.1, 268 aa), MSMEG_RS06495 (WP_011727608.1, 235 aa), MSMEG_RS06780 (WP_003892776.1, 312 aa), MSMEG_RS06790 (WP_011727645.1, 254 aa), MSMEG_RS07785 (WP_011727762.1, 265 aa), MSMEG_RS08475 (WP_011727864.1, 262 aa), MSMEG_RS09940 (WP_011728116.1, 255 aa), MSMEG_RS10765 (WP_003893591.1, 260 aa), MSMEG_RS10770 (WP_011728229.1, 268 aa), MSMEG_RS10775 (WP_011728230.1, 273 aa), MSMEG_RS10780 (WP_014877338.1, 294 aa), MSMEG_RS10795 (WP_011728235.1, 254 aa), MSMEG_RS10805 (WP_003893601.1, 273 aa), MSMEG_RS12815 (WP_003894024.1, 252 aa), MSMEG_RS13970 (WP_011728650.1, 260 aa), MSMEG_RS14315 (WP_011728712.1, 271 aa), MSMEG_RS15240 (WP_014877590.1, 275 aa), MSMEG_RS16350 (WP_011729009.1, 263 aa), MSMEG_RS16480 (WP_011729029.1, 257 aa), MSMEG_RS17330 (WP_011729165.1, 255 aa), MSMEG_RS19480 (WP_011729481.1, 263 aa), MSMEG_RS19730 (WP_011729529.1, 252 aa), MSMEG_RS19935 (WP_011729566.1, 262 aa), MSMEG_RS20145 (WP_228025616.1, 242 aa), MSMEG_RS20810 (WP_011729714.1, 261 aa), MSMEG_RS22720 (WP_011730027.1, 249 aa), MSMEG_RS23010 (WP_003896177.1, 238 aa), MSMEG_RS23355 (WP_003896244.1, 260 aa), MSMEG_RS23380 (WP_011730133.1, 318 aa), MSMEG_RS23485 (WP_014878171.1, 255 aa), MSMEG_RS25000 (WP_003896587.1, 275 aa), MSMEG_RS25060 (WP_011730375.1, 264 aa), MSMEG_RS25435 (WP_011730435.1, 348 aa), MSMEG_RS25440 (WP_011730436.1, 258 aa), MSMEG_RS26475 (WP_011730572.1, 255 aa), MSMEG_RS27085 (WP_011730661.1, 259 aa), MSMEG_RS27180 (WP_003897046.1, 243 aa), MSMEG_RS27575 (WP_011730737.1, 720 aa), MSMEG_RS28375 (WP_029104400.1, 305 aa), MSMEG_RS28510 (WP_003897311.1, 266 aa), MSMEG_RS28930 (WP_003897402.1, 251 aa), MSMEG_RS30650 (WP_011731225.1, 271 aa), MSMEG_RS31620 (WP_011731358.1, 218 aa), MSMEG_RS32655 (WP_011731527.1, 260 aa), MSMEG_RS32670 (WP_011731530.1, 259 aa), MSMEG_RS32755 (WP_011731540.1, 280 aa), MSMEG_RS34100 (WP_014878787.1, 144 aa)
  (1) a 4-saturated-(3S)-3-hydroxyacyl-CoA = a (3E)-enoyl-CoA + H2O. (2) a (3S)-3-hydroxyacyl-CoA = a (2E)-enoyl-CoA + H2O; (R)-carnitinyl-CoA = crotonobetainyl-CoA + H2O
- CaiA, Acyl-CoA dehydrogenase (COG1960; EC 1.3.99.-): MSMEG_RS00505 (WP_014876667.1, 408 aa), MSMEG_RS00535 (WP_003891441.1, 379 aa), MSMEG_RS00975 (WP_011726736.1, 377 aa), MSMEG_RS01590 (WP_011726843.1, 411 aa), MSMEG_RS01665 (WP_011726858.1, 378 aa), MSMEG_RS01995 (WP_011726920.1, 611 aa), MSMEG_RS02580 (WP_011727016.1, 403 aa), MSMEG_RS02810 (WP_003891999.1, 378 aa), MSMEG_RS02930 (WP_011727059.1, 734 aa), MSMEG_RS03250 (WP_011727109.1, 392 aa), MSMEG_RS03485 (WP_011727137.1, 394 aa), MSMEG_RS06775 (WP_011727643.1, 551 aa), MSMEG_RS07315 (WP_011727702.1, 395 aa), MSMEG_RS08845 (WP_003893212.1, 389 aa), MSMEG_RS09250 (WP_011727996.1, 397 aa), MSMEG_RS09255 (WP_011727997.1, 371 aa), MSMEG_RS09665 (WP_011728068.1, 384 aa), MSMEG_RS10050 (WP_003893439.1, 414 aa), MSMEG_RS10085 (WP_011728134.1, 393 aa), MSMEG_RS10100 (WP_011728136.1, 406 aa), MSMEG_RS10105 (WP_014877291.1, 465 aa), MSMEG_RS10335 (WP_029104518.1, 387 aa), MSMEG_RS10625 (WP_011728212.1, 380 aa), MSMEG_RS10630 (WP_011728213.1, 410 aa), MSMEG_RS10700 (WP_011728221.1, 397 aa), MSMEG_RS10715 (WP_011728223.1, 397 aa), MSMEG_RS10825 (WP_011728239.1, 349 aa), MSMEG_RS10830 (WP_011728240.1, 396 aa), MSMEG_RS11960 (WP_011728358.1, 399 aa), MSMEG_RS12860 (WP_011728502.1, 404 aa), MSMEG_RS13960 (WP_011728648.1, 333 aa), MSMEG_RS13965 (WP_011728649.1, 383 aa), MSMEG_RS14030 (WP_011728661.1, 393 aa), MSMEG_RS14530 (WP_003894373.1, 420 aa), MSMEG_RS14535 (WP_003894374.1, 379 aa), MSMEG_RS15835 (WP_011728932.1, 406 aa), MSMEG_RS16490 (WP_011729030.1, 377 aa), MSMEG_RS16495 (WP_011729031.1, 327 aa), MSMEG_RS17805 (WP_011729247.1, 424 aa), MSMEG_RS18335 (WP_014877816.1, 410 aa), MSMEG_RS19290 (WP_011729445.1, 377 aa), MSMEG_RS19725 (WP_003895548.1, 399 aa), MSMEG_RS19765 (WP_014877931.1, 409 aa), MSMEG_RS19815 (WP_011729543.1, 403 aa), MSMEG_RS19830 (WP_011729546.1, 409 aa), MSMEG_RS19855 (WP_011729551.1, 369 aa), MSMEG_RS19905 (WP_011729560.1, 351 aa), MSMEG_RS19930 (WP_011729565.1, 407 aa), MSMEG_RS20155 (WP_011729609.1, 384 aa), MSMEG_RS21240 (WP_011729791.1, 405 aa), MSMEG_RS21620 (WP_011729863.1, 640 aa), MSMEG_RS21820 (WP_003895886.1, 340 aa), MSMEG_RS21955 (WP_011729911.1, 411 aa), MSMEG_RS22175 (WP_011729950.1, 414 aa), MSMEG_RS22180 (WP_011729951.1, 163 aa), MSMEG_RS22750 (WP_003896109.1, 387 aa), MSMEG_RS23155 (WP_011730097.1, 391 aa), MSMEG_RS23160 (WP_011730098.1, 334 aa), MSMEG_RS23260 (WP_011730116.1, 433 aa), MSMEG_RS23290 (WP_003896231.1, 382 aa), MSMEG_RS23310 (WP_014878160.1, 396 aa), MSMEG_RS23345 (WP_003896242.1, 373 aa), MSMEG_RS23350 (WP_003896243.1, 268 aa), MSMEG_RS23490 (WP_011730154.1, 362 aa), MSMEG_RS23495 (WP_011730155.1, 276 aa), MSMEG_RS24110 (WP_011730247.1, 406 aa), MSMEG_RS25055 (WP_003896599.1, 380 aa), MSMEG_RS25390 (WP_011730427.1, 396 aa), MSMEG_RS26455 (WP_011730569.1, 382 aa), MSMEG_RS26470 (WP_011730571.1, 386 aa), MSMEG_RS27075 (WP_014878405.1, 341 aa), MSMEG_RS27080 (WP_011730660.1, 391 aa), MSMEG_RS27090 (WP_003897028.1, 306 aa), MSMEG_RS27095 (WP_003897029.1, 385 aa), MSMEG_RS28465 (WP_003897303.1, 392 aa), MSMEG_RS28470 (WP_011730884.1, 365 aa), MSMEG_RS28890 (WP_011730958.1, 387 aa), MSMEG_RS28895 (WP_011730959.1, 334 aa), MSMEG_RS28985 (WP_003897413.1, 392 aa), MSMEG_RS28995 (WP_011730973.1, 380 aa), MSMEG_RS29000 (WP_011730974.1, 318 aa), MSMEG_RS29005 (WP_011730975.1, 311 aa), MSMEG_RS29110 (WP_003897437.1, 396 aa), MSMEG_RS29125 (WP_011730994.1, 714 aa), MSMEG_RS31410 (WP_011731330.1, 385 aa), MSMEG_RS31415 (WP_011731331.1, 369 aa), MSMEG_RS31645 (WP_011731362.1, 752 aa), MSMEG_RS31745 (WP_011731379.1, 396 aa), MSMEG_RS31750 (WP_036462348.1, 390 aa), MSMEG_RS32235 (WP_011731461.1, 397 aa)
- AcpP, Acyl carrier protein (COG0236): MSMEG_RS00090 (WP_011726611.1, 7523 aa), MSMEG_RS02005 (WP_011726922.1, 3652 aa), MSMEG_RS10345 (WP_003893505.1, 89 aa), MSMEG_RS11980 (WP_011728362.1, 859 aa), MSMEG_RS20945 (WP_003895721.1, 99 aa), MSMEG_RS22810 (WP_011730042.1, 2111 aa), MSMEG_RS27665 (WP_011730755.1, 1173 aa), MSMEG_RS30835 (WP_014878634.1, 1841 aa), MSMEG_RS32620 (WP_036462813.1, 1824 aa)
Not found in this genome: AccB (COG0511), AccC (COG0439), FabA (COG0764)
